# SLC3A2/4F2hc Large neutral amino acids transporter small subunit 2

Organism: Caenorhabditis elegans

## Transport
Large Neutral Amino Acids: Cytosol => Extracellular Space; transporter in Cell Membrane

## Subunits
Amino Acid Transporter (aat-1, UniProt Q19834)
Amino acid Transporter GlycoProtein subunit (atgp-1, UniProt Q9XVU3)